L-serine biosynthesis in Moraxella macacae 0408225

Class: Amino-acid biosynthesis. Proteins placed by automatic annotation (unreviewed entries).

Sub-pathway: L-serine from 3-phospho-D-glycerate
Step 1 of 3: phosphoglycerate dehydrogenase (EC 1.1.1.95); 2-oxoglutarate reductase (EC 1.1.1.399). Genes: MOMA_04240 (L2F963)
  (2R)-3-phosphoglycerate + NAD(+) = 3-phosphooxypyruvate + NADH + H(+) [RHEA:12641]
  (R)-2-hydroxyglutarate + NAD(+) = 2-oxoglutarate + NADH + H(+) [RHEA:49612]
Step 2 of 3: phosphoserine transaminase (EC 2.6.1.52). Genes: serC (MOMA_08586, L2F6U4)
  O-phospho-L-serine + 2-oxoglutarate = 3-phosphooxypyruvate + L-glutamate [RHEA:14329]
  4-(phosphooxy)-L-threonine + 2-oxoglutarate = (R)-3-hydroxy-2-oxo-4-phosphooxybutanoate + L-glutamate [RHEA:16573]
Step 3 of 3: phosphoserine phosphatase (EC 3.1.3.3). Genes: MOMA_01230 (L2F7D7)
  O-phospho-L-serine + H2O = L-serine + phosphate [RHEA:21208]
  O-phospho-D-serine + H2O = D-serine + phosphate [RHEA:24873]
